Glycolate biosynthesis in Rhodovulum strictum

Class: Organic acid metabolism. Proteins placed by automatic annotation (unreviewed entries).

Sub-pathway: glycolate from 2-phosphoglycolate
Step 1 of 1: phosphoglycolate phosphatase (EC 3.1.3.18). Genes: gph (GH815_04950, A0A844BGZ3)
  2-phosphoglycolate + H2O = glycolate + phosphate [RHEA:14369]
